MapMan bin: Cell cycle organisation > cytokinesis > phragmoplast disassembly > Katanin ATP-dependent microtubule severing complex > regulatory component
Species: Daucus carota
Database: MapMan bin assignment (PLAZA 5.0)
Identifier: 13.4.4.2.2
Parent bin: Cell cycle organisation > cytokinesis > phragmoplast disassembly > Katanin ATP-dependent microtubule severing complex

Genes assigned to this bin (3):
- DCAR_023502
- DCAR_026869
- DCAR_028121
